Organism: Eucalyptus grandis
Source: MapMan bin assignment (MapMan 3, Phytozome 201)

Genes assigned to this bin (1):
- adenosine 5'-phosphosulfate

MapMan bin: amino acid metabolism > synthesis > serine-glycine-cysteine group > cysteine
Identifier: 13.1.5.3.1002
Parent bin: amino acid metabolism > synthesis > serine-glycine-cysteine group > cysteine
